# Nutrient uptake > phosphorus assimilation > phosphate signalling

Organism: Micromonas commoda
Source: MapMan bin assignment (PLAZA 5.0)

Nutrient uptake > phosphorus assimilation > phosphate signalling > regulatory protein (SPX) (2):
- MCO14G339
- MCO09G721

Identifier: 25.3.1
Parent bin: Nutrient uptake > phosphorus assimilation
Child terms with annotated genes: Nutrient uptake > phosphorus assimilation > phosphate signalling > regulatory protein (SPX) (2)
